Organism: Mus musculus (translated from human by orthology)
Evidence: text mining, prediction, high-throughput screens or automatic expansion of pathway diagrams; not curated as such by hand

Text-mined or predicted regulation:
1. Transcription factors without a cited paper, each regulates transcription of [this gene product]: Cebpa, E2f1, Foxa1, Hnf4a, Prdm14, Tfap2c [PAZAR, DoRothEA confidence D]; Ctcf [ENCODE-proximal, PAZAR, DoRothEA confidence D]; Nfkb1, Rfx5 [ReMap, DoRothEA confidence D]; Nfkb2 [ARACNe-GTEx, HOCOMOCO, JASPAR, ReMap, DoRothEA confidence B]; Rad21 [ENCODE-proximal]; Relb [HOCOMOCO, ReMap, DoRothEA confidence C]; Stat1 [HOCOMOCO, PAZAR, DoRothEA confidence C]

Target: Neurl3
Identifier: Q8CJC5
Protein name: E3 ubiquitin-protein ligase NEURL3